LPS lipid A biosynthesis in Pseudooceanicola pacificus

Class: Bacterial outer membrane biogenesis. Proteins placed by automatic annotation (unreviewed entries).

Member: glucosamine-1-phosphate N-acetyltransferase (EC 2.3.1.157); UDP-N-acetylglucosamine diphosphorylase (EC 2.7.7.23). Genes: glmU (GLS40_12780, A0A844W4Y7)
  alpha-D-glucosamine 1-phosphate + acetyl-CoA = N-acetyl-alpha-D-glucosamine 1-phosphate + CoA + H(+) [RHEA:13725]
  N-acetyl-alpha-D-glucosamine 1-phosphate + UTP + H(+) = UDP-N-acetyl-alpha-D-glucosamine + diphosphate [RHEA:13509]
Member: UDP-3-O-(3-hydroxymyristoyl)glucosamine N-acyltransferase (EC 2.3.1.191). Genes: lpxD (GLS40_04620, A0A844WCL6)
  a UDP-3-O-[(3R)-3-hydroxyacyl]-alpha-D-glucosamine + a (3R)-hydroxyacyl-[ACP] = a UDP-2-N,3-O-bis[(3R)-3-hydroxyacyl]-alpha-D-glucosamine + holo-[ACP] + H(+) [RHEA:53836]
